Organism: Utricularia gibba
Source: MapMan bin assignment (PLAZA 5.0)

Catalytic component CDKA (1):
unitig_26.g9792

Catalytic component CDKB (2):
unitig_26.g8967, unitig_26.g9847

Catalytic component CDKC (1):
unitig_22.g6175

Catalytic component CDKD (1):
unitig_26.g9675

Catalytic component CDKE (1):
unitig_60.g25591

Catalytic component CDKF (1):
unitig_27.g24906

Catalytic component CDKG (1):
unitig_26.g10383

Scaffolding component CKS (1):
unitig_899.g14962

MapMan bin: Cell cycle organisation > cell cycle control > cyclin-dependent regulation > cyclin-dependent protein kinase complex
Identifier: 13.1.1.2
Parent bin: Cell cycle organisation > cell cycle control > cyclin-dependent regulation
Child terms with annotated genes: Cell cycle organisation > cell cycle control > cyclin-dependent regulation > cyclin-dependent protein kinase complex > catalytic component CDKA (1); Cell cycle organisation > cell cycle control > cyclin-dependent regulation > cyclin-dependent protein kinase complex > catalytic component CDKB (2); Cell cycle organisation > cell cycle control > cyclin-dependent regulation > cyclin-dependent protein kinase complex > catalytic component CDKC (1); Cell cycle organisation > cell cycle control > cyclin-dependent regulation > cyclin-dependent protein kinase complex > catalytic component CDKD (1); Cell cycle organisation > cell cycle control > cyclin-dependent regulation > cyclin-dependent protein kinase complex > catalytic component CDKE (1); Cell cycle organisation > cell cycle control > cyclin-dependent regulation > cyclin-dependent protein kinase complex > catalytic component CDKF (1); Cell cycle organisation > cell cycle control > cyclin-dependent regulation > cyclin-dependent protein kinase complex > catalytic component CDKG (1); Cell cycle organisation > cell cycle control > cyclin-dependent regulation > cyclin-dependent protein kinase complex > scaffolding component CKS (1)
